Leishmania donovani LdCL
========================

Carbohydrate-active enzymes of this genome, by CAZy family (locus or protein name [GenBank protein]).
Taxonomy ID: 5661
Lineage: cellular organisms; Eukaryota; Discoba; Euglenozoa; Kinetoplastea; Metakinetoplastina; Trypanosomatida; Trypanosomatidae; Leishmaniinae; Leishmania; Leishmania; species complex; Leishmania donovani
Glycoside Hydrolases (GH) in 15 proteins; GlycosylTransferases (GT) in 54 proteins; Carbohydrate Esterases (CE) in 2 proteins; Auxiliary Activitys (AA) in 1 proteins; Carbohydrate-Binding Modules (CBM) in 2 proteins

GH18
  LdCL_160013200 [AYU77661.1]
GH31
  LdCL_180005800 [AYU77935.1]
  LdCL_360050100 [AYU83786.1]
GH32
  LdCL_040008500 [AYU75809.1]
  LdCL_040008600 (fragment) [AYU75810.1]
  LdCL_350011300 [AYU82863.1]
  LdCL_230017700 [AYU78988.1]
  LdCL_270031300 [AYU80131.1]
  LdCL_230017600 [AYU78987.1]
  LdCL_230017800 [AYU78989.1]
  LdCL_230017500 [AYU78986.1]
GH63
  LdCL_280028600 [AYU80390.1]
GH65
  LdCL_340027800 [AYU82556.1]
  LdCL_360061900 [AYU83903.1]
GH85
  LdCL_330030900 (fragment) [AYU82220.1]
GT1
  LdCL_140010200 (fragment) [AYU77294.1]
GT1+GT1
  LdCL_300010600 [AYU80851.1]
GT2
  LdCL_360007400 [AYU83367.1]
GT4
  LdCL_330024400 [AYU82155.1]
  LdCL_350058000 [AYU83328.1]
  LdCL_340029600 [AYU82574.1]
  LdCL_160014800 [AYU77676.1]
  LdCL_310026900 [AYU81396.1]
  LdCL_310027000 [AYU81397.1]
GT11
  LdCL_010006000 [AYU75521.1]
GT22
  LdCL_120006700 [AYU76926.1]
  LdCL_360017700 [AYU83471.1]
GT24
  LdCL_290028300 [AYU80717.1]
GT25
  LdCL_130013600 [AYU77160.1]
  LdCL_360043100 [AYU83716.1]
GT33
  LdCL_180014200 [AYU78018.1]
GT40
  LdCL_320047400 (fragment) [AYU81965.1]
  LdCL_330008500 [AYU81998.1]
  LdCL_260010900 [AYU79654.1]
  LdCL_250005000 [AYU79329.1]
GT50
  LdCL_300025600 [AYU81001.1]
GT58
  LdCL_360027300 (fragment) [AYU83563.1]
GT60
  LdCL_020007500 [AYU75625.1]
  LdCL_170017200 [AYU77874.1]
GT66
  LdCL_350016200 [AYU82912.1]
  LdCL_350016400 (fragment) [AYU82914.1]
  LdCL_350016500 [AYU82915.1]
  LdCL_350016300 [AYU82913.1]
GT67
  LdCL_020006700 [AYU75617.1]
  LdCL_020007200 [AYU75622.1]
  LdCL_020006800 [AYU75618.1]
  LdCL_020007100 [AYU75621.1]
  LdCL_020006900 (fragment) [AYU75619.1]
  LdCL_020005000 [AYU75600.1]
  LdCL_020007400 [AYU75624.1]
  LdCL_350005000 (fragment) [AYU82800.1]
  LdCL_140020800 [AYU77400.1]
  LdCL_140020900 (fragment) [AYU77401.1]
  LdCL_210005000 [AYU78463.1]
  LdCL_310041600 [AYU81540.1]
GT76
  LdCL_180014800 [AYU78024.1]
GT79
  LdCL_020007300 (fragment) [AYU75623.1]
  LdCL_340010900 [AYU82390.1]
GT105
  LdCL_220007000 [AYU78713.1]
  LdCL_200006500 [AYU78296.1]
GT108
  LdCL_100021200 [AYU76763.1]
  LdCL_100021300 [AYU76764.1]
  LdCL_100020900 [AYU76760.1]
  LdCL_100021400 [AYU76765.1]
  LdCL_100021100 [AYU76762.1]
  LdCL_100021000 [AYU76761.1]
  LdCL_100021500 [AYU76766.1]
GTnc
  LdCL_020008400 [AYU75634.1]
  LdCL_130014500 [AYU77169.1]
CE9
  LdCL_360005200 [AYU83345.1]
CEnc
  LdCL_200016550 [AYU78398.1]
AA3
  LdCL_360040600 [AYU83691.1]
CBM48
  LdCL_230010800 [AYU78931.1]
  LdCL_320038000 [AYU81871.1]